Tetrahydrofolate interconversion in Laccaria amethystina LaAM-08-1

Class: One-carbon metabolism. Proteins placed by automatic annotation (unreviewed entries).

Member: glycine hydroxymethyltransferase (EC 2.1.2.1). Genes: K443DRAFT_506197 (A0A0C9XYX8)
  (6R)-5,10-methylene-5,6,7,8-tetrahydrofolate + glycine + H2O = (6S)-5,6,7,8-tetrahydrofolate + L-serine [RHEA:15481]
Member: formate--tetrahydrofolate ligase (EC 6.3.4.3). Genes: K443DRAFT_672150 (A0A0C9XUG0)
  (6S)-5,6,7,8-tetrahydrofolate + formate + ATP = (6R)-10-formyltetrahydrofolate + ADP + phosphate [RHEA:20221]
Other members. Genes: K443DRAFT_672672 (A0A0C9Y2S3), K443DRAFT_671940 (A0A0C9YLF3)
